Purine nucleoside salvage in Vagococcus bubulae

Class: Purine metabolism. Proteins placed by automatic annotation (unreviewed entries).

Member: purine-nucleoside phosphorylase (EC 2.4.2.1). Genes: CBF36_07985 (A0A429ZHT1)
  a purine 2'-deoxy-D-ribonucleoside + phosphate = a purine nucleobase + 2-deoxy-alpha-D-ribose 1-phosphate [RHEA:36431]
